Staphyloxanthin biosynthesis in Andreesenia angusta

Class: Carotenoid biosynthesis. Proteins placed by automatic annotation (unreviewed entries).

Other members. Genes: EUAN_06100 (A0A1S1V8B1)
